Fatty acid beta-oxidation in Streptomyces showdoensis

Class: Lipid metabolism. Proteins placed by automatic annotation (unreviewed entries).

Member: 3-hydroxyacyl-CoA dehydrogenase (EC 1.1.1.35). Genes: VO63_27615 (A0A2P2GGM1), VO63_26190 (A0A2P2GHH5)
  a (3S)-3-hydroxyacyl-CoA + NAD(+) = a 3-oxoacyl-CoA + NADH + H(+) [RHEA:22432]
